# carbamazepine pharmacokinetics pathway

Organism: Chlorocebus sabaeus
Source: Rat Genome Database Pathway Ontology annotations
Evidence codes: ISO sequence orthology

The pathway of processing - absorption, distribution, metabolism or elimination - of carbamazepine. Genetic variations can result in changes in the availability of the drug.

Genes annotated directly: ISO from SMPDB (6):
CYP2B6, CYP2C19, CYP2C8, CYP3A4, CYP3A5, EPHX1

Identifier: PW:0002464
Parent terms: is a carbamazepine drug pathway
